# Arginine biosynthesis - Roseovarius sp. AK1035
KEGG pathway rok00220
Organism: Roseovarius sp. AK1035 (Prokaryotes > Bacteria > Alphaproteobacteria > Roseovarius)
Derived from the reference map by orthology, which does not show that the pathway is active here.
Class: Metabolism > Amino acid metabolism

[Ornithine biosynthesis, glutamate => ornithine (module M00028, complete in this genome)]
1) L-Glutamate => N-Acetyl-L-glutamate. Acetyl-CoA + L-Glutamate <=> CoA + N-Acetyl-L-glutamate (R00259, EC 2.3.1.1). Catalysed by glutamate N-acetyltransferase / amino-acid N-acetyltransferase: RAK1035_1306.
2) N-Acetyl-L-glutamate => N-Acetyl-L-glutamate 5-phosphate. ATP + N-Acetyl-L-glutamate <=> ADP + N-Acetyl-L-glutamate 5-phosphate (R02649, EC 2.7.2.8). Catalysed by acetylglutamate kinase: RAK1035_1762.
3) N-Acetyl-L-glutamate 5-phosphate => N-Acetyl-L-glutamate 5-semialdehyde. N-Acetyl-L-glutamate 5-semialdehyde + Orthophosphate + NADP+ <=> N-Acetyl-L-glutamate 5-phosphate + NADPH + H+ (R03443, EC 1.2.1.38). Catalysed by N-acetyl-gamma-glutamyl-phosphate reductase: RAK1035_3384.
4) N-Acetyl-L-glutamate 5-semialdehyde => N-Acetylornithine. N-Acetylornithine + 2-Oxoglutarate <=> N-Acetyl-L-glutamate 5-semialdehyde + L-Glutamate (R02283, EC 2.6.1.11). Catalysed by acetylornithine/N-succinyldiaminopimelate aminotransferase: RAK1035_3349.
5) N-Acetylornithine => L-Ornithine. N-Acetylornithine + H2O <=> Acetate + L-Ornithine (R00669, EC 3.5.1.16). Catalysed by acetylornithine deacetylase: RAK1035_2256, RAK1035_3793. Alternatively: N-Acetylornithine + L-Glutamate <=> L-Ornithine + N-Acetyl-L-glutamate (R02282, EC 2.3.1.35). Catalysed by glutamate N-acetyltransferase / amino-acid N-acetyltransferase: RAK1035_1306.

[Arginine biosynthesis, ornithine => arginine (module M00844, complete in this genome)]
1) Carbamoyl phosphate + L-Ornithine => L-Citrulline. Carbamoyl phosphate + L-Ornithine <=> Orthophosphate + L-Citrulline (R01398, EC 2.1.3.3). Catalysed by ornithine carbamoyltransferase: RAK1035_3348, RAK1035_4115.
2) L-Citrulline + L-Aspartate => N-(L-Arginino)succinate. ATP + L-Citrulline + L-Aspartate <=> AMP + Diphosphate + N-(L-Arginino)succinate (R01954, EC 6.3.4.5). Catalysed by argininosuccinate synthase: RAK1035_1105.
3) N-(L-Arginino)succinate => L-Arginine + Fumarate. N-(L-Arginino)succinate <=> Fumarate + L-Arginine (R01086, EC 4.3.2.1). Catalysed by argininosuccinate lyase: RAK1035_1232.

[Ornithine-ammonia cycle (module M00978, partly present)]
1) Ammonia => L-Glutamine. ATP + L-Glutamate + Ammonia <=> ADP + Orthophosphate + L-Glutamine (R00253, EC 6.3.1.2). Catalysed by glutamine synthetase: RAK1035_0947, RAK1035_1865, RAK1035_2880, RAK1035_3437, RAK1035_3439, RAK1035_3454.
2) L-Glutamine => Carbamoyl phosphate. 2 ATP + L-Glutamine + HCO3- + H2O <=> 2 ADP + Orthophosphate + L-Glutamate + Carbamoyl phosphate (R00575, EC 6.3.5.5). Catalysed by carbamoyl-phosphate synthase large subunit: RAK1035_0356; carbamoyl-phosphate synthase small subunit: RAK1035_2277.
3) Carbamoyl phosphate => L-Citrulline. Reaction R01398 (RAK1035_3348, RAK1035_4115), as in step 1 of module M00844.
4) L-Citrulline => N-(L-Arginino)succinate. Reaction R01954 (RAK1035_1105), as in step 2 of module M00844.
5) N-(L-Arginino)succinate => L-Arginine. Reaction R01086 (RAK1035_1232), as in step 3 of module M00844.
6) L-Arginine => CO2 + Ammonia. Reaction R13308. No gene is listed for this step.

[Further reactions]
  N-Acetyl-L-citrulline => L-Citrulline. N-Acetyl-L-citrulline + H2O <=> Acetate + L-Citrulline (R09107, EC 3.5.1.16). Catalysed by acetylornithine deacetylase: RAK1035_2256, RAK1035_3793.
  L-Arginine => L-Ornithine + Urea. L-Arginine + H2O <=> L-Ornithine + Urea (R00551, EC 3.5.3.1). Catalysed by arginase: RAK1035_2840.
  L-Glutamate <=> Ammonia. L-Glutamate + NAD+ + H2O <=> 2-Oxoglutarate + Ammonia + NADH + H+ (R00243, EC 1.4.1.3). Catalysed by glutamate dehydrogenase (NAD(P)+): RAK1035_3816.
  Ammonia <=> Carbamoyl phosphate. ATP + Ammonia + HCO3- <=> ADP + Carbamoyl phosphate + H2O (R00150, EC 2.7.2.2). Catalysed by carbamate kinase: RAK1035_4114.
  L-Glutamate <=> Ammonia. L-Glutamate + NADP+ + H2O <=> 2-Oxoglutarate + Ammonia + NADPH + H+ (R00248, EC 1.4.1.3). Catalysed by glutamate dehydrogenase (NAD(P)+): RAK1035_3816.
  L-Arginine <=> L-Citrulline. L-Arginine + H2O <=> L-Citrulline + Ammonia (R00552, EC 3.5.3.6). Catalysed by arginine deiminase: RAK1035_4116.
  L-Glutamine => Ammonia. L-Glutamine + H2O <=> L-Glutamate + Ammonia (R00256, EC 3.5.1.2, 6.3.5.5). Catalysed by glutaminase: RAK1035_3708; carbamoyl-phosphate synthase large subunit: RAK1035_0356; carbamoyl-phosphate synthase small subunit: RAK1035_2277; phosphoribosylformylglycinamidine synthase subunit PurQ / glutaminase: RAK1035_2907.
  Urea => Ammonia + HCO3-. Urea + 2 H2O <=> HCO3- + 2 Ammonia (R13420, EC 3.5.1.5). Catalysed by urease subunit alpha: RAK1035_0102, RAK1035_0598; urease subunit beta: RAK1035_0599; urease subunit gamma: RAK1035_0601; urease subunit gamma/beta: RAK1035_0103.
  2-Oxoglutarate => L-Glutamate. L-Aspartate + 2-Oxoglutarate <=> Oxaloacetate + L-Glutamate (R00355, EC 2.6.1.1). Catalysed by aspartate aminotransferase: RAK1035_3410; aspartate aminotransferase: RAK1035_1706.

[Compounds on the reference map, across all species]
CO2; Ammonia; L-Glutamate; 2-Oxoglutarate; L-Aspartate; L-Arginine; L-Glutamine; L-Ornithine; Urea; Fumarate; Carbamoyl phosphate; HCO3-; L-Citrulline; N-Acetylornithine; N-Acetyl-L-glutamate; Urea-1-carboxylate; N-Acetyl-L-glutamate 5-semialdehyde; N-(L-Arginino)succinate; N-Acetyl-L-glutamate 5-phosphate; N-Acetyl-L-citrulline; LysW-L-glutamate; LysW-L-glutamyl 5-phosphate; LysW-L-glutamate 5-semialdehyde; LysW-L-ornithine

[Modules complete in this genome]
  Ornithine biosynthesis, glutamate => ornithine (M00028)
  Arginine biosynthesis, ornithine => arginine (M00844)

[Related pathways]
  Citrate cycle (TCA cycle); Pyrimidine metabolism; Alanine, aspartate and glutamate metabolism; Arginine and proline metabolism; D-Amino acid metabolism; Nitrogen metabolism
